Chelatococcus sp. KU-N122
=========================

Carbohydrate-active enzymes of this genome, by CAZy family (locus or protein name [GenBank protein]).
Taxonomy ID: 3051159
Lineage: cellular organisms; Bacteria; Pseudomonadati; Pseudomonadota; Alphaproteobacteria; Hyphomicrobiales; Chelatococcaceae; Chelatococcus; unclassified Chelatococcus
Glycoside Hydrolases (GH) in 40 proteins; GlycosylTransferases (GT) in 81 proteins; Carbohydrate Esterases (CE) in 4 proteins; Carbohydrate-Binding Modules (CBM) in 7 proteins

GH1
  KUN122_56100 (fragment) [BHD18205.1]
GH3
  KUN122_61390 [BHD18734.1]
  KUN122_51290 (NagZ) [BHD17724.1]
  KUN122_60530 [BHD18648.1]
GH5
  KUN122_49220 [BHD17517.1]
GH8
  KUN122_78380 [BHD20433.1]
GH13
  KUN122_27200 [BHD15315.1]
  KUN122_43740 [BHD16969.1]
  KUN122_60580 (TreS) [BHD18653.1]
  KUN122_43750 [BHD16970.1]
GH13+GH13
  KUN122_60570 [BHD18652.1]
GH15
  KUN122_61160 [BHD18711.1]
GH23
  KUN122_07310 [BHD13326.1]
  KUN122_77500 [BHD20345.1]
  KUN122_21650 [BHD14760.1]
  KUN122_50760 [BHD17671.1]
  KUN122_59240 [BHD18519.1]
  KUN122_08880 [BHD13483.1]
GH24
  KUN122_19450 (fragment) [BHD14540.1]
GH25
  KUN122_55720 [BHD18167.1]
GH77+GH13
  KUN122_60560 [BHD18651.1]
GH94
  KUN122_61500 (fragment) [BHD18745.1]
GH102
  KUN122_15830 [BHD14178.1]
GH103
  KUN122_03180 [BHD12913.1]
  KUN122_48240 [BHD17419.1]
  KUN122_77920 [BHD20387.1]
  KUN122_73300 [BHD19925.1]
GH108
  KUN122_64470 [BHD19042.1]
  KUN122_35840 [BHD16179.1]
GH144
  KUN122_61170 [BHD18712.1]
GH176
  KUN122_12300 [BHD13825.1]
GH186
  KUN122_09540 [BHD13549.1]
  KUN122_58950 (fragment) [BHD18490.1]
  KUN122_03920 [BHD12987.1]
  KUN122_03600 (MdoG) [BHD12955.1]
  KUN122_58940 (fragment) [BHD18489.1]
GT1
  KUN122_61950 [BHD18790.1]
  KUN122_56030 [BHD18198.1]
  KUN122_60000 [BHD18595.1]
  KUN122_61020 [BHD18697.1]
  KUN122_59970 [BHD18592.1]
GT2
  KUN122_73390 [BHD19934.1]
  KUN122_52670 [BHD17862.1]
  KUN122_60860 [BHD18681.1]
  KUN122_76810 [BHD20276.1]
  KUN122_78400 (BcsA) [BHD20435.1]
  KUN122_57330 [BHD18328.1]
  KUN122_15400 [BHD14135.1]
  KUN122_48070 [BHD17402.1]
  KUN122_38530 [BHD16448.1]
  KUN122_51210 [BHD17716.1]
  KUN122_01940 [BHD12789.1]
  KUN122_19520 [BHD14547.1]
  KUN122_76800 [BHD20275.1]
  KUN122_49940 (fragment) [BHD17589.1]
  KUN122_73620 [BHD19957.1]
  KUN122_58960 (MdoH) [BHD18491.1]
  KUN122_07930 [BHD13388.1]
  KUN122_09430 [BHD13538.1]
  KUN122_78440 [BHD20439.1]
  KUN122_73400 [BHD19935.1]
  KUN122_46410 [BHD17236.1]
  KUN122_73610 (fragment) [BHD19956.1]
  KUN122_71720 [BHD19767.1]
  KUN122_60830 [BHD18678.1]
GT2+GT4
  KUN122_09980 [BHD13593.1]
  KUN122_35060 [BHD16101.1]
  KUN122_10000 [BHD13595.1]
GT4
  KUN122_19530 [BHD14548.1]
  KUN122_36480 [BHD16243.1]
  KUN122_76690 [BHD20264.1]
  KUN122_76770 [BHD20272.1]
  KUN122_17750 [BHD14370.1]
  KUN122_49750 [BHD17570.1]
  KUN122_07920 [BHD13387.1]
  KUN122_49770 [BHD17572.1]
  KUN122_32420 [BHD15837.1]
  KUN122_59990 [BHD18594.1]
  KUN122_09770 [BHD13572.1]
  KUN122_39280 [BHD16523.1]
  KUN122_19500 [BHD14545.1]
  KUN122_12290 [BHD13824.1]
  KUN122_49760 [BHD17571.1]
  KUN122_08570 [BHD13452.1]
  KUN122_59980 [BHD18593.1]
  KUN122_41990 [BHD16794.1]
GT4+GT2
  KUN122_14950 [BHD14090.1]
  KUN122_76710 [BHD20266.1]
  KUN122_14860 (fragment) [BHD14081.1]
GT4+GT4
  KUN122_35110 [BHD16106.1]
GT8
  KUN122_49920 (fragment) [BHD17587.1]
  KUN122_49930 (fragment) [BHD17588.1]
GT19
  KUN122_51590 (LpxB) [BHD17754.1]
GT20
  KUN122_60460 (OtsA) [BHD18641.1]
GT21
  KUN122_71630 (HpnI) [BHD19758.1]
GT28
  KUN122_77390 (MurG) [BHD20334.1]
GT30
  KUN122_76950 [BHD20290.1]
GT32
  KUN122_68520 [BHD19447.1]
  KUN122_52410 [BHD17836.1]
GT35
  KUN122_05030 [BHD13098.1]
GT51
  KUN122_60180 (PbpC) [BHD18613.1]
  KUN122_48190 [BHD17414.1]
  KUN122_17590 (MtgA) [BHD14354.1]
  KUN122_57030 [BHD18298.1]
  KUN122_28010 [BHD15396.1]
GT119
  KUN122_77400 [BHD20335.1]
GTnc
  KUN122_49740 [BHD17569.1]
  KUN122_48520 [BHD17447.1]
  KUN122_15410 [BHD14136.1]
  KUN122_76700 [BHD20265.1]
GTnc+GTnc
  KUN122_48440 [BHD17439.1]
CE4
  KUN122_01730 (Puue_1) [BHD12768.1]
  KUN122_47070 (Puue_2) [BHD17302.1]
CE11
  KUN122_77320 (LpxC) (fragment) [BHD20327.1]
CE14
  KUN122_78460 [BHD20441.1]
CBM48+GH13
  KUN122_60550 (TreZ) [BHD18650.1]
  KUN122_60540 (GlgX) [BHD18649.1]
  KUN122_60590 (GlgB) [BHD18654.1]
CBM50
  KUN122_72960 (LysM) [BHD19891.1]
  KUN122_49160 [BHD17511.1]
  KUN122_51420 [BHD17737.1]
CBM66+CBM66+CBM66+CBM66+CBM66+CBM66
  KUN122_63550 [BHD18950.1]